# Borreliella garinii 17-63N1

Carbohydrate-active enzymes of this genome, by CAZy family (locus or protein name [GenBank protein]).
Taxonomy ID: 29519
Lineage: cellular organisms; Bacteria; Pseudomonadati; Spirochaetota; Spirochaetia; Spirochaetales; Borreliaceae; Borreliella
Glycoside Hydrolases (GH) in 7 proteins; GlycosylTransferases (GT) in 7 proteins; Carbohydrate Esterases (CE) in 1 proteins; Carbohydrate-Binding Modules (CBM) in 3 proteins

GH3
  PT144_03125 [WRM48765.1]
  PT144_00010 [WRM48204.1]
GH23
  PT144_01290 [WRM48975.1]
GH63
  PT144_01880 [WRM48549.1]
GH77
  PT144_00805 (MalQ) [WRM48353.1]
GH170
  PT144_04305 [WRM49016.1]
GHnc
  PT144_02645 [WRM48682.1]
GT2
  PT144_02865 [WRM48721.1]
  PT144_00945 [WRM48378.1]
GT4
  PT144_02265 [WRM48615.1]
GT28
  PT144_03880 (MurG) [WRM48892.1]
GT51
  PT144_03705 [WRM48863.1]
GT119
  PT144_03640 (RodA) [WRM48851.1]
  PT144_01505 (FtsW) [WRM48978.1]
CE9
  PT144_00730 (NagA) [WRM48339.1]
CBM50
  PT144_03855 [WRM48887.1]
CBM50+CBM50
  PT144_01305 [WRM48442.1]
CBM50+CBM50+CBM50+CBM50+CBM50
  PT144_03155 [WRM48770.1]